Organism: Deinococcus radiodurans R1 = ATCC 13939 = DSM 20539. Proteins placed by automatic annotation (unreviewed entries).

Sub-pathway: L-homoserine from L-aspartate
Step 1 of 3: aspartate kinase (EC 2.7.2.4). Genes: DR_1365 (Q9RUL9)
  L-aspartate + ATP = 4-phospho-L-aspartate + ADP [RHEA:23776]
Step 2 of 3: aspartate-semialdehyde dehydrogenase (EC 1.2.1.11). Genes: asd (DR_2008, Q9RSW3)
  L-aspartate 4-semialdehyde + phosphate + NADP(+) = 4-phospho-L-aspartate + NADPH + H(+) [RHEA:24284]

Sub-pathway: L-methionine from L-homocysteine (MetH route)
Step 1 of 1: methionine synthase (EC 2.1.1.13). Genes: DR_0966 (Q9RVQ6)
  (6S)-5-methyl-5,6,7,8-tetrahydrofolate + L-homocysteine = (6S)-5,6,7,8-tetrahydrofolate + L-methionine [RHEA:11172]

Not placed at a step:
Other members. Genes: DR_1278 (Q9RUV3)

Pathway: L-methionine biosynthesis via de novo pathway (amino-acid biosynthesis) in Deinococcus radiodurans R1 = ATCC 13939 = DSM 20539.
